Plant polysaccharide degradation in Ardenticatena maritima 110S
Subsystem of AGORA2 Ardenticatena maritima 110S, a genome-scale metabolic model of Ardenticatena maritima 110S, version 2.01. It holds 4 reactions and 1 gene.

reaction | equation | compartment | EC | gene rule | PMID
a-galactosidase (melibiose) | H2O + Melibiose → D-Galactose + D-glucose | cytosol | 3.2.1.22 | ARMA_RS05800 | -
a-galactosidase (stachyose) | H2O + Stachyose ⇌ D-Galactose + Raffinose | cytosol | 3.2.1.22 | ARMA_RS05800 | -
Raffinose galactohydrolase | H2O + Raffinose → D-Galactose + Sucrose | cytosol | 3.2.1.22 | ARMA_RS05800 | -
sucrose hydrolyzing enzyme | H2O + Sucrose → D-Fructose + D-glucose | cytosol | 3.2.1.26 | - | -